Mureine biosynthesis in Nocardiopsis alba ATCC BAA-2165

Genome GCF_000294515.1 (Actinomycetota); 11 of 11 orthologous groups present.

- MurA, UDP-N-acetylglucosamine enolpyruvyl transferase (COG0766; EC 2.5.1.7): B005_RS10035 (WP_014911077.1, 431 aa)
- MurB, UDP-N-acetylmuramate dehydrogenase (COG0812; 1.3.1.98): B005_RS12150 (WP_187294590.1, 353 aa)
- MurC, UDP-N-acetylmuramate-alanine ligase (COG0773; EC 6.3.2.8): B005_RS17195 (WP_014911048.1, 483 aa)
- MurD, UDP-N-acetylmuramoylalanine-D-glutamate ligase (COG0771; EC 6.3.2.9): B005_RS17180 (WP_014909759.1, 489 aa)
- MurE, UDP-N-acetylmuramyl tripeptide synthase (COG0769; EC 6.3.2.13): B005_RS06920 (WP_014909188.1, 418 aa), B005_RS17165 (WP_014909114.1, 554 aa)
- MurF, UDP-N-acetylmuramyl pentapeptide synthase (COG0770; EC 6.3.2.10): B005_RS17170 (WP_014910238.1, 482 aa), B005_RS22480 (WP_014910483.1, 459 aa)
- Rfe, UDP-N-acetylmuramyl pentapeptide phosphotransferase/UDP-N-acetylglucosamine-1-phosphate transferase (COG0472; EC 2.7.8.13): B005_RS14490 (WP_014911314.1, 388 aa), B005_RS17175 (WP_014911182.1, 351 aa)
- MurG, UDP-N-acetylglucosamine:LPS N-acetylglucosamine transferase (COG0707; EC 2.4.1.227): B005_RS05190 (WP_014911345.1, 152 aa), B005_RS17190 (WP_014909897.1, 386 aa), B005_RS17930 (WP_014910734.1, 391 aa)
- MurI, Glutamate racemase (COG0796; EC 5.1.1.3): B005_RS01940 (WP_014912786.1, 263 aa)
- DdlA, D-alanine-D-alanine ligase (COG1181; EC 6.3.2.4): B005_RS13755 (WP_014910720.1, 374 aa), B005_RS20660 (WP_234305754.1, 326 aa)
- Alr, Alanine racemase (COG0787; EC 5.1.1.1): B005_RS05515 (WP_014909506.1, 375 aa)
